Organism: Micromonospora robiginosa. Proteins placed by automatic annotation (unreviewed entries).

Sub-pathway: 2-hydroxy-3-oxobutyl phosphate from D-ribulose 5-phosphate
Step 1 of 1: 3,4-dihydroxy-2-butanone-4-phosphate synthase (EC 4.1.99.12); GTP cyclohydrolase II (EC 3.5.4.25). Genes: ribBA (H1D33_17830, A0A7L6B0F3)
  D-ribulose 5-phosphate = (2S)-2-hydroxy-3-oxobutyl phosphate + formate + H(+) [RHEA:18457]
  GTP + 4 H2O = 2,5-diamino-6-hydroxy-4-(5-phosphoribosylamino)-pyrimidine + formate + 2 phosphate + 3 H(+) [RHEA:23704]

Sub-pathway: 5-amino-6-(D-ribitylamino)uracil from GTP
Step 1 of 4: GTP cyclohydrolase II (EC 3.5.4.25). Genes: ribA (H1D33_23630, A0A7L6B2V0)
  GTP + 4 H2O = 2,5-diamino-6-hydroxy-4-(5-phosphoribosylamino)-pyrimidine + formate + 2 phosphate + 3 H(+) [RHEA:23704]
Step 2 of 4: diaminohydroxyphosphoribosylaminopyrimidine deaminase (EC 3.5.4.26); 5-amino-6-(5-phosphoribosylamino)uracil reductase (EC 1.1.1.193). Genes: ribD (H1D33_17815, A0A7L6AZW7)
  2,5-diamino-6-hydroxy-4-(5-phosphoribosylamino)-pyrimidine + H2O + H(+) = 5-amino-6-(5-phospho-D-ribosylamino)uracil + NH4(+) [RHEA:21868]
  5-amino-6-(5-phospho-D-ribitylamino)uracil + NADP(+) = 5-amino-6-(5-phospho-D-ribosylamino)uracil + NADPH + H(+) [RHEA:17845]

Sub-pathway: riboflavin from 2-hydroxy-3-oxobutyl phosphate and 5-amino-6-(D-ribitylamino)uracil
Step 1 of 2: 6,7-dimethyl-8-ribityllumazine synthase (EC 2.5.1.78). Genes: ribH (H1D33_17835, A0A7L6B081)
  (2S)-2-hydroxy-3-oxobutyl phosphate + 5-amino-6-(D-ribitylamino)uracil = 6,7-dimethyl-8-(1-D-ribityl)lumazine + phosphate + 2 H2O + H(+) [RHEA:26152]

Pathway: riboflavin biosynthesis (cofactor biosynthesis) in Micromonospora robiginosa.
